Pantothenate/CoA biosynthesis in Thermovibrio ammonificans HB-1

Genome GCF_000185805.1 (Aquificota); 7 of 13 orthologous groups present.

- PanB, Ketopantoate hydroxymethyltransferase (COG0413; EC 2.1.2.11): THEAM_RS03585 (WP_013537462.1, 264 aa)
- PanE, Ketopantoate reductase (COG1893; EC 1.1.1.169): THEAM_RS02715 (WP_013537288.1, 309 aa)
- PanD, Aspartate 1-decarboxylase (COG0853; EC 4.1.1.11): THEAM_RS07460 (WP_041439545.1, 126 aa)
- PanC, Pantothenate synthetase (pantoate--beta-alanine ligase, AMP-forming) (COG0414; EC 6.3.2.1): THEAM_RS06590 (WP_013538058.1, 283 aa)
- CoaBC, Phosphopantothenoylcysteine synthetase (COG0452; EC 4.1.1.36;EC 6.3.2.5): THEAM_RS05200 (WP_013537788.1, 391 aa)
- CoaD, Phosphopantetheine adenylyltransferase (COG0669; EC 2.7.7.3): THEAM_RS02510 (WP_013537246.1, 163 aa)
- CoaE, Dephospho-CoA kinase (COG0237; EC 2.7.1.24): THEAM_RS06335 (WP_013538009.1, 190 aa)
Not found in this genome: GadA (COG0076), aPPS (COG1701), CoaA (COG1072), PanK (COG5146), PoK (COG1829), CAB4 (COG1019)
